RNA processing > ribonuclease activities > RNA-dependent RNase P complex > component RPP25/POP6 or RPP20/POP7
Asparagus officinalis, MapMan bin assignment (PLAZA 5.0)

Identifier: 16.6.3.6
Parent bin: RNA processing > ribonuclease activities > RNA-dependent RNase P complex

Genes assigned to this bin (4):
- evm.TU.AsparagusV1_03.1029.V1.1
- evm.TU.AsparagusV1_04.3360.V1.1
- evm.TU.AsparagusV1_07.2453.V1.1
- evm.TU.AsparagusV1_07.3860.V1.1
